Organism: Coptotermes formosanus. Proteins placed by automatic annotation (unreviewed entries).

Sub-pathway: S-adenosylmethioninamine from S-adenosyl-L-methionine
Step 1 of 1: adenosylmethionine decarboxylase (EC 4.1.1.50). Genes: Cfor_04223 (A0A6L2PH99)
  S-adenosyl-L-methionine + H(+) = S-adenosyl 3-(methylsulfanyl)propylamine + CO2 [RHEA:15981]

Pathway: S-adenosylmethioninamine biosynthesis (amine and polyamine biosynthesis) in Coptotermes formosanus.
